Organism: Mus musculus

Inferred computationally, by protein orthology, from the curated human pathway; names of forms and residue numbers follow that pathway's proteins.

Steps, following the curated links (steps without a link are placed after those that make their inputs):

Step 1: Liganded Gq-activating GPCRs bind inactive heterotrimeric Gq
Inputs: Heterotrimeric G-protein Gq/11 (inactive) [plasma membrane] + Ligand:GPCR complexes that activate Gq/11 [photoreceptor disc membrane]
Outputs: Ligand:GPCR complexes that activate Gq/11:Heterotrimeric G-protein Gq (inactive) [plasma membrane]
Where:
  Heterotrimeric G-protein Gq/11 (inactive) = complex of G-protein beta-gamma complex, G-protein alpha (q/11):GDP
  G-protein beta-gamma complex = complex of GNB, G-protein gamma subunit
  GNB = any of Gnb1, Gnb2, Gnb3, Gnb4, Gnb5
  G-protein gamma subunit = any of Gng2, GNG3, GNG4, GNG5, GNG7, GNG8, GNGT2, GNG10, GNG11, GNG12, Gng13, GNGT1
  G-protein alpha (q/11):GDP = complex of GDP, G-protein alpha (q/11/14/15)
  G-protein alpha (q/11/14/15) = any of GNA11, GNA14, GNAQ
  Ligand:GPCR complexes that activate Gq/11 = any of AGTR1:AGT(25-32), Bombesin-like receptor:bombesin-like peptide, Bradykinin receptor:Bradykinin, CHRM1,3,5:AcCho, ADRA1A,B,D:ADR,NAd, HRH1:Hist, HTR2A-C:5HT, GNRHR:GNRH1,2, AVPR1A,B:AVP(20-28), P2RY1:ADP, P2RY2:ATP, P2RY5:LPA, P2RY6:UDP, P2RY9:LPA, P2RY10:LPA, Melanospin:photon, GCGR:GCG(53-81), CASR:Ca2+, TBXA2R:TXA2, CYSLTR1:LTC4,LTD4,LTE4, CYSLTR2:LTC4,LTD4,LTE4, CCKAR,CCKBR:CCK, GPRC6A receptor:GPRC6A ligands, EDNRA,EDNRB:EDNs, FPR2:FPR2 ligands, GPR17:UDP, KISS1R:KISS1(68-121), LPAR1,2,3,5:LPA, LTB4R,LTB4R2:LTB, TACR1:TAC1(58-68), TACR2:TAC1(98-107), TACR3:TAC3, NPFFR1,NPFFR2:NPFF(69-76), NTSR1,NTSR2:NTS(151-163), HCRTR1:HCRT(34-66), HCRTR2:HCRT(70-97), OXTR:OXT(20-28), Thrombin:Proteinase-activated receptors, PTGER1:PGE2, PTGFR:PGF2a, PAF receptor:PAF, QRFPR:QRFP, XCR1:XCL1,XCL2, TRH:TRHR, NPSR1:NPS, PROKR1,PROKR2:PROK1,PROK2, UTSR:UTS2,UTS2B, FFAR1:FFAR1 ligands, FFAR2:FFAR2 ligands, FFAR3:FFAR3 ligands, pH sensing receptors:H+, Gastrin:CCKBR, Acyl ghrelin:GHSR, MCHR1,MCHR2:PMCH(147-165), NMUR2:NMS, NMUR1,NMUR2:NMU, Group I Metabotropic glutamate receptors:Glu, GPR143:L-Dopa, Gpr120:Fatty acid, GPR39:Zn2+
  AGTR1:AGT(25-32) = complex of AGTR1 (Agtr1a), AGT(25-32)
  Bombesin-like receptor:bombesin-like peptide = complex of Bombesin-like peptide, Bombesin-like receptor
  Bombesin-like peptide = any of GRP(24-50), NMB(47-56)
  Bombesin-like receptor = any of GRPR, NMBR, BRS3
  Bradykinin receptor:Bradykinin = complex of Kng2(381-389), BDKRB1,BDKRB2
  BDKRB1,BDKRB2 = any of BDKRB1, BDKRB2
  CHRM1,3,5:AcCho = complex of AcCho, CHRM1,3,5
  AcCho = acetylcholine
  CHRM1,3,5 = any of CHRM1, CHRM5, CHRM3
  ADRA1A,B,D:ADR,NAd = complex of ADRA1A,B,D, ADR, NAd
  ADRA1A,B,D = any of ADRA1A, ADRA1B, ADRA1D
  ADR, NAd = any of ADR, NAd
  ADR = (R)-adrenaline(1+)
  NAd = (R)-noradrenaline(1+)
  HRH1:Hist = complex of HRH1, Hist
  Hist = histaminium
  HTR2A-C:5HT = complex of HTR2A-C, 5HT
  HTR2A-C = any of HTR2A, HTR2B, HTR2C
  5HT = serotonin(1+)
  GNRHR:GNRH1,2 = complex of GNRH1(24-33), GNRHR
  AVPR1A,B:AVP(20-28) = complex of AVPR1A,B, AVP(20-28)
  AVPR1A,B = any of AVPR1A, AVPR1B
  P2RY1:ADP = complex of ADP, P2RY1
  P2RY2:ATP = complex of P2RY2, ATP,UTP
  ATP,UTP = any of ATP, UTP
  P2RY5:LPA = complex of LPAR6, LPA
  LPA = 1-octadec-9-enoylglycero-3-phosphate
  P2RY6:UDP = complex of P2RY6, UDP
  P2RY9:LPA = complex of LPA, LPAR4
  P2RY10:LPA = complex of LPA, P2ry10
  Melanospin:photon = complex of OPN4, Photon
  GCGR:GCG(53-81) = complex of GCG(53-81), GCGR
  CASR:Ca2+ = complex of CASR, Ca2+
  TBXA2R:TXA2 = complex of TXA2, TBXA2R
  TXA2 = thromboxane A2(1-)
  CYSLTR1:LTC4,LTD4,LTE4 = complex of LTC4,LTD4,LTE4, Cysltr1
  LTC4,LTD4,LTE4 = any of LTC4, LTD4, LTE4
  LTC4 = leukotriene C4(2-)
  LTD4 = leukotriene D4(1-)
  LTE4 = leukotriene E4(1-)
  CYSLTR2:LTC4,LTD4,LTE4 = complex of LTC4,LTD4,LTE4, Cysltr2
  CCKAR,CCKBR:CCK = complex of CCKAR,CCKBR, CCK
  CCKAR,CCKBR = any of CCKAR, CCKBR
  GPRC6A receptor:GPRC6A ligands = complex of GPRC6A, GPRC6A ligands
  GPRC6A ligands = any of Basic L-amino acids, Ca2+
  Basic L-amino acids = any of L-Arg, L-Lys, L-Orn
  L-Arg = L-argininium(1+)
  L-Lys = L-lysinium(1+)
  L-Orn = L-ornithinium(1+)
  EDNRA,EDNRB:EDNs = complex of EDNs, EDNRA,EDNRB
  EDNs = any of EDN1, EDN2, EDN3(97-117)
  EDNRA,EDNRB = any of EDNRA, EDNRB
  FPR2:FPR2 ligands = complex of FPR2 ligands, FPR2
  FPR2 ligands = any of LXA4, ANXA1, Homologues of CCL23-2, APP(672-713) (App)
  LXA4 = lipoxin A4(1-)
  Homologues of CCL23-2 = any of Ccl6, Ccl9
  GPR17:UDP = complex of GPR17, UDP
  KISS1R:KISS1(68-121) = complex of KISS1R, KISS1(68-121)
  LPAR1,2,3,5:LPA = complex of LPAR1,2,3,5, LPA
  LPAR1,2,3,5 = any of LPAR1, LPAR2, LPAR3, LPAR5
  LTB4R,LTB4R2:LTB = complex of LTB4R,LTB4R2, LTB4
  LTB4R,LTB4R2 = any of LTB4R (Ltb4r1), LTB4R2
  LTB4 = leukotriene B4(1-)
  TACR1:TAC1(58-68) = complex of TAC1(58-68), TACR1
  TACR2:TAC1(98-107) = complex of TACR2, TAC1(98-107)
  TACR3:TAC3 = complex of TAC3 (Tac2), TACR3
  NPFFR1,NPFFR2:NPFF(69-76) = complex of NPFFR1,NPFFR2, NPFF(69-76)
  NPFFR1,NPFFR2 = any of NPFFR1, NPFFR2
  NTSR1,NTSR2:NTS(151-163) = complex of NTSR1,NTSR2, NTS(151-163)
  NTSR1,NTSR2 = any of NTSR1, NTSR2
  HCRTR1:HCRT(34-66) = complex of HCRTR1, HCRT(34-66)
  HCRTR2:HCRT(70-97) = complex of HCRT(70-97), HCRTR2
  OXTR:OXT(20-28) = complex of OXT(20-28), OXTR
  Thrombin:Proteinase-activated receptors = complex of Proteinase-activated receptors, activated thrombin (factor IIa)
  Proteinase-activated receptors = any of F2R(27-425), F2RL2(22-374), F2RL3(18-385), F2RL1(37-397)
  activated thrombin (factor IIa) = complex of F2(315-363), F2(364-622), 6 Ca2+
  PTGER1:PGE2 = complex of PTGER1, PGE2
  PGE2 = prostaglandin E2(1-)
  PTGFR:PGF2a = complex of PTGFR, PGF2a
  PGF2a = prostaglandin F2alpha(1-)
  PAF receptor:PAF = complex of PAF, PTAFR
  PAF = 2-O-acetyl-1-O-octadecyl-sn-glycero-3-phosphocholine
  QRFPR:QRFP = complex of QRFP, Homologues of QRFPR
  Homologues of QRFPR = any of Qrfprl, QRFPR
  XCR1:XCL1,XCL2 = complex of Xcl1, XCR1
  TRH:TRHR = complex of TRH(227-229), TRHR
  NPSR1:NPS = complex of NPS, NPSR1
  PROKR1,PROKR2:PROK1,PROK2 = complex of PROKR1,PROKR2, PROK1,PROK2
  PROKR1,PROKR2 = any of PROKR1, PROKR2
  PROK1,PROK2 = any of PROK1, PROK2
  UTSR:UTS2,UTS2B = complex of UTS2,UTS2B, UTS2R
  UTS2,UTS2B = any of UTS2, UTS2B
  FFAR1:FFAR1 ligands = complex of FFAR1, FFAR1 ligands
  FFAR1 ligands = any of PALM, pentadecanoate, OLEA, DDCX
  PALM = hexadecanoate
  OLEA = oleate
  DDCX = dodecanoate
  FFAR2:FFAR2 ligands = complex of FFAR2 ligands, FFAR2
  FFAR2 ligands = any of CH3COO-, C2H5COO-, BUT, Valerate, HXA, HCOOH
  CH3COO- = acetic acid
  C2H5COO- = propionic acid
  BUT = butyrate
  HXA = hexanoate
  HCOOH = formate
  FFAR3:FFAR3 ligands = complex of FFAR3, FFAR3 ligands
  FFAR3 ligands = any of BUT, C2H5COO-, Valerate, CH3COO-, HCOOH
  pH sensing receptors:H+ = complex of H+, pH sensing receptors
  pH sensing receptors = any of GPR4, GPR65, GPR68, GPR132
  Gastrin:CCKBR = complex of CCKBR, GAST(76-92)
  Acyl ghrelin:GHSR = complex of DecS-GHRL-1(24-50), GHSR
  DecS-GHRL-1(24-50): with O-decanoyl-L-serine at 26
  MCHR1,MCHR2:PMCH(147-165) = complex of MCHR1, PMCH(147-165)
  NMUR2:NMS = complex of NMS, NMUR2
  NMUR1,NMUR2:NMU = complex of NMUR1,NMUR2, NMU
  NMUR1,NMUR2 = any of NMUR1, NMUR2
  Group I Metabotropic glutamate receptors:Glu = complex of GRM1,GRM5, L-Glu
  GRM1,GRM5 = any of GRM1, GRM5
  L-Glu = L-glutamate(1-)
  GPR143:L-Dopa = complex of Dopa, GPR143
  Dopa = L-dopa zwitterion
  Gpr120:Fatty acid = complex of Gpr120 (Ffar4), FFAR4 ligands
  FFAR4 ligands = any of 11,14,17-eicosatrienoic acid, 8,11,14-Eicosatrienoic acid, ELDA, EPA, MYSA, Stearate, ALA, GLA, Pmoa, DTTA, DPA, DHA, PALM, OLEA
  11,14,17-eicosatrienoic acid = all-cis-icosa-11,14,17-trienoic acid
  8,11,14-Eicosatrienoic acid = all-cis-icosa-8,11,14-trienoic acid
  ELDA = elaidic acid
  EPA = all-cis-5,8,11,14,17-icosapentaenoate
  MYSA = tetradecanoic acid
  Stearate = magnesium distearate
  ALA = alpha-linolenic acid
  GLA = gamma-linolenic acid
  Pmoa = palmitoleic acid
  DTTA = all-cis-docosa-7,10,13,16-tetraenoic acid
  DPA = (7Z,10Z,13Z,16Z,19Z)-docosapentaenoate
  DHA = (4Z,7Z,10Z,13Z,16Z,19Z)-docosahexaenoate
  GPR39:Zn2+ = complex of GPR39, Zn2+
  Ligand:GPCR complexes that activate Gq/11:Heterotrimeric G-protein Gq (inactive) = complex of Heterotrimeric G-protein Gq/11 (inactive), Ligand:GPCR complexes that activate Gq/11
References, PMID: 16754659
Follows, from another pathway: P2RY1 binds ADP; Glucagon binds to Glucagon receptor; AGT(25-32) binds to AGTR1; AGT(25-32) binds to AGTR2; Bombesin-like receptors bind bombesin homologues; Bradykinin receptors B1 and B2 bind to bradykinin; AVP(20-28) binds AVPR1A,B; Thyrotropin-releasing hormone receptor binds thyrotropin; Neuropeptide S receptor binds neuropeptide S; Prokineticin receptors bind prokineticin; Urotensin-2 receptor binds urotensin-2 and 2B; Neuromedin-U receptors bind neuromedins U, S; NMUR2 binds neuromedin-S; CHRM1,3,5 bind acetylcholine; ADRA1A,B,D bind ADR,NAd; HRH1 binds hist; 5-HT2 receptor can bind serotonin; GNRHR binds GNRH1,2; P2Y2 receptor binds ATP and UTP; P2Y5 receptor can bind to LPA; P2Y6 receptor can bind to UDP; P2Y9 receptor can bind to LPA; P2Y10 receptor can bind to LPA; Melanospin is stimulated by light; Receptor FFAR1 binds free fatty acids; Receptor FFAR2 binds carboxylates; Receptor FFAR3 binds carboxylates; GPR4, GPR65, GPR132 and OGR1 are pH sensing receptors; Zinc is an agonist of GPR39; Metabotropic glutamate receptors bind glutamate; CASR binds Ca2+; Gastrin binds to CCK-B receptor
Followed by: step 2

Step 2: Liganded Gq/11-activating GPCRs act as GEFs for Gq/11
Inputs: Ligand:GPCR complexes that activate Gq/11:Heterotrimeric G-protein Gq (inactive) [plasma membrane] + GTP [cytosol]
Outputs: Ligand:GPCR complexes that activate Gq/11:Heterotrimeric G-protein Gq (active) [plasma membrane] + GDP [cytosol]
Enzyme or catalyst: LTC4:CyslTR1,2 [plasma membrane], guanyl-nucleotide exchange factor activity
Where:
  Ligand:GPCR complexes that activate Gq/11:Heterotrimeric G-protein Gq (active) = complex of Ligand:GPCR complexes that activate Gq/11, G protein-GTP
  G protein-GTP = complex of G protein alpha:GTP complex, G-protein beta-gamma complex
  G protein alpha:GTP complex = complex of GTP, G-protein alpha (q/11/14/15)
  LTC4:CyslTR1,2 = complex of LTC4, CYSLTR1,CYSLTR2
  CYSLTR1,CYSLTR2 = any of Cysltr1, Cysltr2
References, PMID: 10191087, 1905813, 16754659, 8664309, 3086311
Followed by: step 3

Step 3: The Ligand:GPCR:Gq complex dissociates
Inputs: Ligand:GPCR complexes that activate Gq/11:Heterotrimeric G-protein Gq (active) [plasma membrane]
Outputs: G protein alpha:GTP complex [plasma membrane] + G-protein beta-gamma complex [plasma membrane] + GPCRs that activate Gq/11 [photoreceptor disc membrane] + Ligands of GPCRs that activate Gq/11 [extracellular region]
Where:
  GPCRs that activate Gq/11 = any of AGTR1 (Agtr1a), Bombesin-like receptor, BDKRB1,BDKRB2, CHRM1,3,5, ADRA1A,B,D, HRH1, HTR2A-C, GNRHR, AVPR1A,B, P2RY1, P2ry10, P2RY2, LPAR6, P2RY6, LPAR4, OPN4, CASR, TBXA2R, Cysltr1, Cysltr2, CCKAR,CCKBR, GPRC6A, EDNRA,EDNRB, FPR2, GPR17, KISS1R, LPAR1,2,3,5, LTB4R,LTB4R2, TACR1, TACR2, TACR3, NPFFR1,NPFFR2, NTSR1,NTSR2, HCRTR1, HCRTR2, OXTR, Proteinase-activated receptors, PTGFR, PTGER1, PTAFR, Homologues of QRFPR, XCR1, NPSR1, TRHR, PROKR1,PROKR2, UTS2R, FFAR1, FFAR2, FFAR3, pH sensing receptors, CCKBR, GHSR, MCHR1, NMUR1,NMUR2, NMUR2, GRM1,GRM5, GPR143, Gpr120 (Ffar4), GPR39
  Ligands of GPCRs that activate Gq/11 = any of AGT(25-32), Bombesin-like peptide, Kng2(381-389), AcCho, ADR, NAd, Hist, 5HT, GNRH1(24-33), AVP(20-28), ADP, ATP, LPA, UDP, Photon, GCG(53-81), Ca2+, TXA2, LTC4,LTD4,LTE4, CCK, GPRC6A ligands, EDNs, FPR2 ligands, KISS1(68-121), LTB4, TAC1(58-68), TAC3 (Tac2), NPFF(69-76), NTS(151-163), HCRT(34-66), OXT(20-28), activated thrombin (factor IIa), PGE2, PGF2a, PAF, QRFP, Xcl1, TRH(227-229), NPS, PROK1,PROK2, UTS2,UTS2B, FFAR1 ligands, FFAR2 ligands, FFAR3 ligands, H+, GAST(76-92), DecS-GHRL-1(24-50), PMCH(147-165), NMS, NMU, L-Glu, Dopa, FFAR4 ligands, Zn2+
References, PMID: 18577758, 8736705
Followed by: step 10, step 14, step 7, step 13, step 4, step 12
Leads on, in another pathway, to: PAK1:ARHGEF6 complex binds G-protein beta-gamma complex; G beta-gamma complex and PIP3 recruit BTK to membrane; Gbeta:gamma recruits PI3K gamma; Gbeta:gamma activation of PLC beta

Step 4: Active G alpha (q) binds RGS proteins
Inputs: G protein alpha:GTP complex + RGS1,2,3,4,5,13,16,17,18,19,21
Outputs: G alpha (q):GTP:RGS
Location: plasma membrane
Where:
  RGS1,2,3,4,5,13,16,17,18,19,21 = any of RGS1, RGS13, RGS16, RGS17, RGS18, RGS19, RGS2, RGS21, RGS3, RGS4, RGS5
  G alpha (q):GTP:RGS = complex of G protein alpha:GTP complex, RGS1,2,3,4,5,13,16,17,18,19,21
References, PMID: 12120503, 18434541
Followed by: step 5

Step 5: G alpha (q) in G (q):RGS complex is inactivated
Inputs: G alpha (q):GTP:RGS [plasma membrane]
Outputs: G alpha (q):GDP:RGS [plasma membrane] + Pi [cytosol]
Enzyme or catalyst: G alpha (q):GTP:RGS [plasma membrane], GTPase activity (active unit: RGS2) (EC 3.6.5.-)
Where:
  G alpha (q):GDP:RGS = complex of GDP, G-protein alpha (q/11/14/15), RGS1,2,3,4,5,13,16,17,18,19,21
References, PMID: 12120503, 18434541
Followed by: step 6

Step 6: G alpha (q):RGS dissociates to inactive G alpha (q)
Inputs: G alpha (q):GDP:RGS
Outputs: G-protein alpha (q/11):GDP + RGS1,2,3,4,5,13,16,17,18,19,21
Location: plasma membrane
References, PMID: 12120503, 18434541

Step 7: Active Gq binds BTK
Inputs: G protein alpha:GTP complex [plasma membrane] + Btk [cytosol]
Outputs: Active Gq:BTK [plasma membrane]
Where:
  Active Gq:BTK = complex of G protein alpha:GTP complex, Btk
References, PMID: 9770463, 11742120, 9305846
Followed by: step 8

Step 8: BTK in active Gq-BTK complex is activated
Inputs: Active Gq:BTK
Outputs: Active Gq:BTK
Location: plasma membrane
References, PMID: 9770463, 11742120, 9305846
Followed by: step 9

Step 9: Gq-BTK complex dissociates to Active BTK and Gq
Inputs: Active Gq:BTK [plasma membrane]
Outputs: G protein alpha:GTP complex [plasma membrane] + Btk [cytosol]
References, PMID: 9770463, 11742120, 9305846

Step 10: G alpha (q) auto-inactivates by hydrolysing GTP to GDP
Inputs: G protein alpha:GTP complex
Outputs: G-protein alpha (q/11):GDP
Location: plasma membrane
Enzyme or catalyst: G protein alpha:GTP complex, GTPase activity (EC 3.6.5.-)
Activators (+): RGS proteins active for G alpha (q)
Where:
  RGS proteins active for G alpha (q) = any of RGS2, RGS19, RGS18, RGS3, RGS21, RGSL1
References, PMID: 7937899
Follows, from another pathway: Dissociation of the P2Y purinoceptor 1:Gq complex; Dissociation of the TP:Gq complex; Thrombin-activated PARs:Gq (active) dissociate
Followed by: step 11

Step 11: Inactive G alpha (q) reassociates with G beta:gamma
Inputs: G-protein beta-gamma complex + G-protein alpha (q/11):GDP
Outputs: Heterotrimeric G-protein Gq/11 (inactive)
Location: plasma membrane
References, PMID: 15951850, 16923326
Follows, from another pathway: PDCL promotes formation of G-beta:G-gamma heterodimers

Step 12: G alpha (q) inhibits PI3K alpha
Inputs: G protein alpha:GTP complex [plasma membrane] + PI3K alpha [cytosol]
Outputs: G-protein alpha (q/11):PI3K alpha [plasma membrane]
Where:
  PI3K alpha = complex of Pik3ca, PI3K-regulatory subunits
  PI3K-regulatory subunits = any of PIK3R1, PIK3R2, PIK3R3
  G-protein alpha (q/11):PI3K alpha = complex of G protein alpha:GTP complex, PI3K alpha
References, PMID: 18515384, 16268778
Follows, from another pathway: Dissociation of the P2Y purinoceptor 1:Gq complex; Dissociation of the TP:Gq complex; Thrombin-activated PARs:Gq (active) dissociate

Step 13: GRK2 sequesters activated Gq
Inputs: G protein alpha:GTP complex + GRK2
Outputs: G-protein alpha (q):GRK2
Location: plasma membrane
Where:
  G-protein alpha (q):GRK2 = complex of G protein alpha:GTP complex, GRK2
References, PMID: 10727532, 16339447, 18936096, 10567430
Follows, from another pathway: Dissociation of the P2Y purinoceptor 1:Gq complex; Dissociation of the TP:Gq complex; Thrombin-activated PARs:Gq (active) dissociate

Step 14: G alpha (q) binds to Trio family RhoGEFs
Inputs: G protein alpha:GTP complex [plasma membrane] + TRIO family RhoGEFs [cytosol]
Outputs: G-protein alpha (q/11):Trio family RhoGEFs [plasma membrane]
Where:
  TRIO family RhoGEFs = any of TRIO, Arhgef25(1-580), KALRN
  G-protein alpha (q/11):Trio family RhoGEFs = complex of G protein alpha:GTP complex, TRIO family RhoGEFs
References, PMID: 18936096, 17942708
Follows, from another pathway: Dissociation of the P2Y purinoceptor 1:Gq complex; Dissociation of the TP:Gq complex; Thrombin-activated PARs:Gq (active) dissociate

Step 15: PLC-beta hydrolyses PIP2 to DAG and IP3
Inputs: PLC-beta:G-alpha(q/11):PIP2
Outputs: PLC-beta:G-alpha(q/11):DAG:IP3
Location: plasma membrane
Enzyme or catalyst: Activated PLC beta 1/4, C-type glycerophospholipase activity (active unit: PLC-beta) (EC 3.1.4.3)
Where:
  PLC-beta:G-alpha(q/11):PIP2 = complex of Activated PLC beta 1/4, PIP2
  Activated PLC beta 1/4 = complex of G protein alpha:GTP complex, PLC-beta
  PLC-beta = any of PLCB1, PLCB2, PLCB3, PLCB4
  PIP2 = 1-phosphatidyl-1D-myo-inositol 4,5-bisphosphate(5-)
  PLC-beta:G-alpha(q/11):DAG:IP3 = complex of DAG, IP3, Activated PLC beta 1/4
  DAG = 1,2-diacyl-sn-glycerol
  IP3 = 1D-myo-inositol 1,4,5-trisphosphate(6-)
References, PMID: 11015615, 2841328
Leads on, in another pathway, to: Binding of IP3 to IP3 receptor; DAG is metabolized by DAGL to 2-AG; Activation of conventional Protein Kinase C; DAG kinase produces phosphatidic acid from DAG; DAG activation of TRPC channels; Activation of Protein Kinase C novel isoforms

Members (sub-pathways included) (208): Abhd12, Abhd6, Adra1a, Adra1b, Adra1d, Agt, Agtr1a, Anxa1, App, Arhgef25, Avp, Avpr1a, Avpr1b, Bdkrb1, Bdkrb2, Brs3, Btk, Casr, Cck, Cckar, Cckbr, Ccl6, Ccl9, Chrm1, Chrm3, Chrm5, Creb1, Cysltr1, Cysltr2, Dagla, Daglb, Dgka, Dgkb, Dgkd, Dgke, Dgkg, Dgkh, Dgki, Dgkk, Dgkq, Dgkz, Edn1, Edn2, Edn3, Ednra, Ednrb, Egfr, F2, F2r, F2rl1, F2rl2, F2rl3, Ffar1, Ffar2, Ffar3, Ffar4, Fpr2, Gast, Gcg, Gcgr, Ghrl, Ghsr, Gna11, Gna14, Gnaq, Gnb1, Gnb2, Gnb3, Gnb4, Gnb5, Gng10, Gng11, Gng12, Gng13, Gng2, Gng3, Gng4, Gng5, Gng7, Gng8, Gngt1, Gngt2, Gnrh1, Gnrhr, Gpr132, Gpr143, Gpr17, Gpr39, Gpr4, Gpr65, Gpr68, Gprc6a, Grb2, Grk2, Grm1, Grm5, Grp, Grpr, Hbegf, Hcrt, Hcrtr1, Hcrtr2, Hras, Hrh1, Htr2a, Htr2b, Htr2c, Itpr1, Itpr2, Itpr3, Kalrn, Kiss1, Kiss1r, Kng2, Kras, Lpar1, Lpar2, Lpar3, Lpar4, Lpar5, Lpar6, Ltb4r1, Ltb4r2, Mapk1, Mapk3, Mapk7, Mchr1, Mgll, Mmp3, Nmb, Nmbr, Nms, Nmu, Nmur1, Nmur2, Npff, Npffr1, Npffr2, Nps, Npsr1, Nras, Nts, Ntsr1, Ntsr2, Opn4, Oxt, Oxtr, P2ry1, P2ry10, P2ry2, P2ry6, Pik3ca, Pik3r1, Pik3r2, Pik3r3, Plcb1, Plcb2, Plcb3, Plcb4, Pmch, Prkca, Prkcd, Prkce, Prkch, Prkcq, Prok1, Prok2, Prokr1, Prokr2, Ptafr, Ptger1, Ptgfr, Qrfp, Qrfpr, Qrfprl, Rgs1, Rgs13, Rgs16, Rgs17, Rgs18, Rgs19, Rgs2, Rgs21, Rgs3, Rgs4, Rgs5, Rgsl1, Rps6ka1, Rps6ka2, Rps6ka3, Sos1, Tac1, Tac2, Tacr1, Tacr2, Tacr3, Tbxa2r, Trh, Trhr, Trio, Trpc3, Trpc6, Trpc7, Uts2, Uts2b, Uts2r, Xcl1, Xcr1

Pathway: G alpha (q) signalling events
Reactome R-MMU-416476

Parent pathway: GPCR downstream signalling
Sub-pathways:
- Effects of PIP2 hydrolysis
- Gastrin-CREB signalling pathway via PKC and MAPK

References, PMID: 18434541, 9296496, 9770463, 19212139, 16102047